Proline biosynthesis in Helicobacter pylori 26695

Genome GCF_000307795.1 (Campylobacterota); 1 of 4 orthologous groups present.

- ProC, Pyrroline-5-carboxylate reductase (COG0345; EC 1.5.1.2): C694_RS05960 (WP_000404448.1, 257 aa)
  (1) L-proline + NAD(+) = (S)-1-pyrroline-5-carboxylate + NADH + 2 H(+). (2) L-proline + NADP(+) = (S)-1-pyrroline-5-carboxylate + NADPH + 2 H(+)
Not found in this genome: ProB (COG0263), ProA (COG0014), OCDMu (COG2423)
